Pentose phosphate pathway in Palleronia caenipelagi

Class: Carbohydrate degradation. Proteins placed by automatic annotation (unreviewed entries).

Sub-pathway: D-ribose 5-phosphate from D-ribulose 5-phosphate (non-oxidative stage)
Step 1 of 1: ribose-5-phosphate isomerase (EC 5.3.1.6). Genes: rpiA (FEV53_05200, A0A547Q7T4)
  aldehydo-D-ribose 5-phosphate = D-ribulose 5-phosphate [RHEA:14657]

Sub-pathway: D-glyceraldehyde 3-phosphate and beta-D-fructose 6-phosphate from D-ribose 5-phosphate and D-xylulose 5-phosphate (non-oxidative stage)
Step 2 of 3: transaldolase (EC 2.2.1.2). Genes: tal (FEV53_11540, A0A547PXI9)
  D-sedoheptulose 7-phosphate + D-glyceraldehyde 3-phosphate = D-erythrose 4-phosphate + beta-D-fructose 6-phosphate [RHEA:17053]

Sub-pathway: D-ribulose 5-phosphate from D-glucose 6-phosphate (oxidative stage)
Step 1 of 3: glucose-6-phosphate dehydrogenase (NADP(+)) (EC 1.1.1.49); glucose-6-phosphate dehydrogenase [NAD(P)(+)] (EC 1.1.1.363). Genes: zwf (FEV53_11600, A0A547PXL8)
  D-glucose 6-phosphate + NADP(+) = 6-phospho-D-glucono-1,5-lactone + NADPH + H(+) [RHEA:15841]
Step 2 of 3: 6-phosphogluconolactonase (EC 3.1.1.31). Genes: pgl (FEV53_11595, A0A547PXJ0)
  6-phospho-D-glucono-1,5-lactone + H2O = 6-phospho-D-gluconate + H(+) [RHEA:12556]
